L-tryptophan degradation via kynurenine pathway in Oceaniovalibus guishaninsula JLT2003

Class: Amino-acid degradation. Proteins placed by automatic annotation (unreviewed entries).

Sub-pathway: L-kynurenine from L-tryptophan
Step 1 of 2: tryptophan 2,3-dioxygenase (EC 1.13.11.11). Genes: kynA (OCGS_1327, K2HNQ2)
  L-tryptophan + O2 = N-formyl-L-kynurenine [RHEA:24536]
